Protein modification > lipidation > glycophosphatidylinositol (GPI) anchor addition > GPI transamidase complex > component PIG-K
Aquilegia oxysepala, MapMan bin assignment (PLAZA 5.0)

Identifier: 18.3.4.2.1
Parent bin: Protein modification > lipidation > glycophosphatidylinositol (GPI) anchor addition > GPI transamidase complex

Genes assigned to this bin (1):
- Aqoxy2G03592
